Isoleucine, leucine, valine biosynthesis in Nitratifractor salsuginis DSM 16511

Genome GCF_000186245.1 (Campylobacterota); 10 of 11 orthologous groups present.

- IlvA, Threonine deaminase (COG1171; EC 4.3.1.19): NITSA_RS02420 (WP_013553440.1, 403 aa)
  L-threonine = 2-oxobutanoate + NH4(+)
- IlvB, Acetolactate synthase large subunit (COG0028; EC 2.2.1.6): NITSA_RS02435 (WP_013553443.1, 564 aa), NITSA_RS07165 (WP_013554351.1, 349 aa), NITSA_RS10245 (WP_013554960.1, 603 aa)
  2 pyruvate + H(+) = (2S)-2-acetolactate + CO2
- IlvH, Acetolactate synthase small subunit (COG0440; EC 2.2.1.6): NITSA_RS02440 (WP_013553444.1, 156 aa)
  2 pyruvate + H(+) = (2S)-2-acetolactate + CO2
- IlvC, Ketol-acid reductoisomerase (COG0059; EC 1.1.1.86): NITSA_RS01940 (WP_013553345.1, 340 aa)
  (1) (2R)-2,3-dihydroxy-3-methylbutanoate + NADP(+) = (2S)-2-acetolactate + NADPH + H(+). (2) (2R,3R)-2,3-dihydroxy-3-methylpentanoate + NADP(+) = (S)-2-ethyl-2-hydroxy-3-oxobutanoate + NADPH + H(+)
- IlvD, Dihydroxyacid dehydratase (COG0129; EC 4.2.1.9): NITSA_RS00210 (WP_013553008.1, 562 aa)
  (2R)-2,3-dihydroxy-3-methylbutanoate = 3-methyl-2-oxobutanoate + H2O
- LeuA, Isopropylmalate synthase (COG0119; EC 2.3.3.13): NITSA_RS09445 (WP_013554803.1, 520 aa)
  3-methyl-2-oxobutanoate + acetyl-CoA + H2O = (2S)-2-isopropylmalate + CoA + H(+)
- LeuC, 3-isopropylmalate dehydratase large subunit (COG0065; EC 4.2.1.33): NITSA_RS01215 (WP_013553204.1, 425 aa)
  (2R,3S)-3-isopropylmalate = (2S)-2-isopropylmalate
- LeuD, 3-isopropylmalate dehydratase small subunit (COG0066; EC 4.2.1.33): NITSA_RS03115 (WP_013553577.1, 165 aa)
  (2R,3S)-3-isopropylmalate = (2S)-2-isopropylmalate
- IlvE, Branched-chain amino acid aminotransferase (COG0115; EC 2.6.1.42): NITSA_RS02975 (WP_013553549.1, 304 aa), NITSA_RS10405 (WP_169308547.1, 188 aa)
  L-leucine + 2-oxoglutarate = 4-methyl-2-oxopentanoate + L-glutamate
- AspB, Alanine aminotransferase (COG0436; EC 2.6.1.2): NITSA_RS01735 (WP_013553306.1, 370 aa), NITSA_RS07550 (WP_245526293.1, 378 aa), NITSA_RS09335 (WP_013554781.1, 424 aa), NITSA_RS10120 (WP_013554936.1, 379 aa)
  L-alanine + 2-oxoglutarate = pyruvate + L-glutamate
Not found in this genome: TyrB (COG1448)
